Organism: Oryza brachyantha
Source: MapMan bin assignment (PLAZA 5.0)

Genes assigned to this bin (1):
- LOC102710409 (DNA primase small subunit)

MapMan bin: Cell cycle organisation > DNA replication > elongation > DNA polymerase alpha complex > primase component POLA4
Identifier: 13.2.3.1.4
Parent bin: Cell cycle organisation > DNA replication > elongation > DNA polymerase alpha complex
